Organism: Gluconacetobacter tumulicola. Proteins placed by automatic annotation (unreviewed entries).

Sub-pathway: D-ribose 5-phosphate from beta-D-ribopyranose
Step 2 of 2: ribokinase (EC 2.7.1.15). Genes: rbsK (HLH29_18875, A0A7W4P874)
  D-ribose + ATP = D-ribose 5-phosphate + ADP + H(+) [RHEA:13697]

Pathway: D-ribose degradation (carbohydrate metabolism) in Gluconacetobacter tumulicola.
